Fructose and mannose metabolism - Sulfurospirillum deleyianum
KEGG pathway sdl00051
Organism: Sulfurospirillum deleyianum (Prokaryotes > Bacteria > Campylobacterota > Sulfurospirillum)
Genes are placed on KEGG's reference pathway by orthology. The organism may not use every step.
Class: Metabolism > Carbohydrate metabolism

## GDP-L-Fuc biosynthesis, GDP-Man => GDP-L-Fuc (module M01016, complete in this genome)
(1) GDP-mannose => GDP-4-dehydro-6-deoxy-D-mannose. GDP-mannose <=> GDP-4-dehydro-6-deoxy-D-mannose + H2O (R00888, EC 4.2.1.47). Catalysed by GDPmannose 4,6-dehydratase: Sdel_1790.
(2) GDP-4-dehydro-6-deoxy-D-mannose => GDP-L-fucose. GDP-L-fucose + NADP+ <=> GDP-4-dehydro-6-deoxy-D-mannose + NADPH + H+ (R05692, EC 1.1.1.271). Catalysed by GDP-L-fucose synthase: Sdel_1789.

## GDP-Man biosynthesis, Man => GDP-Man (module M01015, partly present)
(1) D-Mannose => D-Mannose 6-phosphate. Reaction R01326. No gene is listed for this step.
(2) D-Mannose 6-phosphate <=> D-Mannose 1-phosphate (R01818, EC 5.4.2.8). Catalysed by phosphomannomutase / phosphoglucomutase: Sdel_1799.
(3) D-Mannose 1-phosphate => GDP-mannose. GTP + D-Mannose 1-phosphate <=> Diphosphate + GDP-mannose (R00885, EC 2.7.7.13). Catalysed by mannose-1-phosphate guanylyltransferase: Sdel_1791.

## Further reactions
  D-Fructose 1,6-bisphosphate => D-Fructose 6-phosphate. D-Fructose 1,6-bisphosphate + H2O <=> D-Fructose 6-phosphate + Orthophosphate (R00762, EC 3.1.3.11). Catalysed by fructose-1,6-bisphosphatase I: Sdel_0675.
  D-Fructose 1,6-bisphosphate <=> D-Glyceraldehyde 3-phosphate. D-Fructose 1,6-bisphosphate <=> Glycerone phosphate + D-Glyceraldehyde 3-phosphate (R01068, EC 4.1.2.13). Catalysed by fructose-bisphosphate aldolase, class II: Sdel_1339.
  D-Glyceraldehyde 3-phosphate <=> Glycerone phosphate (R01015, EC 5.3.1.1). Catalysed by triosephosphate isomerase (TIM): Sdel_0423.
  D-Fructose 1-phosphate <=> Glycerone phosphate + D-Glyceraldehyde (R02568, EC 4.1.2.13). Catalysed by fructose-bisphosphate aldolase, class II: Sdel_1339.
  D-Allose 6-phosphate <=> D-Allulose 6-phosphate (R09030, EC 5.3.1.6). Catalysed by ribose 5-phosphate isomerase B: Sdel_0842.

## Modules complete in this genome
  GDP-L-Fuc biosynthesis, GDP-Man => GDP-L-Fuc (M01016)
